Pathway: ABC transporters - Vibrio scophthalmi
KEGG pathway vsc02010
Organism: Vibrio scophthalmi (Prokaryotes > Bacteria > other Gammaproteobacteria > Vibrio)
Genes are placed on KEGG's reference pathway by orthology. The organism may not use every step.
Class: Environmental Information Processing > Membrane transport

Interactions and regulation (reference wiring, genes placed by orthology):
  Orthophosphate is linked to the complex of VSVS12_02473 [pstB]/VSVS12_04127 [pstB] + VSVS12_02474 [pstA]/VSVS12_04128 [pstA] + VSVS12_02475 [pstC]/VSVS12_04129 [pstC] + VSVS12_02477 [pstS]/VSVS12_04130 [pstS]/VSVS12_04213 [pstS] (relation type not given).
  Tungstate is linked to the complex of tupC + VSVS12_01723 [tupB] + VSVS12_01722 [tupA] (relation type not given).
  Lipopolysaccharide is linked to VSVS12_01128 [wzm] (relation type not given).
  L-Arginine is linked to the complex of artP + VSVS12_01577 [artQ] + VSVS12_01576 [artM] + VSVS12_01578 [artI] (relation type not given).
  Spermidine/Putrescine is linked to the complex of pstB + VSVS12_01697 [potB] + VSVS12_01698 [potC] + VSVS12_00781 [potD] group (VSVS12_00781 [potD], VSVS12_01317 [potD], VSVS12_01699 [potD], VSVS12_01700 [potD]) (relation type not given).
  Thiamine is linked to the complex of VSVS12_02856 [thiQ] + VSVS12_02857 [thiP] + VSVS12_02858 [thiB] (relation type not given).
  Fe3+ is linked to the complex of afuC + VSVS12_00696 [afuB] + VSVS12_00695 [afuA] (relation type not given).
  Molybdate is linked to the complex of modC + VSVS12_03866 [modB] + VSVS12_03865 [modA] (relation type not given).
  L-Amino acid is linked to the complex of aapP + VSVS12_01650 [aapM] + VSVS12_01651 [aapQ] + VSVS12_01652 [aapJ] (relation type not given).
  Lipoprotein is linked to the complex of lolD + VSVS12_01361 [lolC_E_F]/VSVS12_01363 [lolC_E_F] (relation type not given).
  L-Arginine/L-Ornithine is linked to the complex of aotP + VSVS12_01382 [aotQ] + VSVS12_01383 [aotM] + VSVS12_01381 [aotJ] (relation type not given).
  S-Methyl-L-cysteine is linked to the complex of VSVS12_00204 [yxeO] + VSVS12_00205 [yxeN] + VSVS12_00206 [yxeM] (relation type not given).
  Lipopolysaccharide is linked to the complex of lptB + VSVS12_00658 [lptG] + VSVS12_00657 [lptF] (relation type not given).
  Heme is linked to the complex of VSVS12_02245 [ccmA] + VSVS12_02244 [ccmB] + VSVS12_02243 [ccmC] (relation type not given).
  Maltose/Maltodextrin is linked to the complex of VSVS12_03723 [malK] + VSVS12_03720 [malG] + VSVS12_03721 [malF] + VSVS12_03722 [malE] (relation type not given).
  Betaine/Choline/L-Proline is linked to the complex of proV + VSVS12_03350 [proW] + VSVS12_03351 [proX] (relation type not given).
  Galactose oligosaccharide/Cyclomaltodextrin/Maltodextrin is linked to VSVS12_03723 [malK] (relation type not given).
  Mannitol/D-Sorbitol is linked to VSVS12_03723 [malK] (relation type not given).
  D-Methionine is linked to the complex of VSVS12_00903 [metN] + VSVS12_00902 [metI] + VSVS12_00901 [metQ] (relation type not given).
  Oligopeptide is linked to the complex of VSVS12_01316 [oppF] + VSVS12_01315 [oppD] + VSVS12_01314 [oppC] + VSVS12_01313 [oppB] + VSVS12_01312 [oppA] (relation type not given).
  alpha,alpha-Trehalose/Maltose is linked to VSVS12_03723 [malK] (relation type not given).
  Phospholipid is linked to the complex of VSVS12_00546 [mlaF] + VSVS12_00547 [mlaE] + VSVS12_00549 [mlaC] + VSVS12_00548 [mlaD] + VSVS12_00550 [mlaB] (relation type not given).
  Vitamin B12 is linked to the complex of btuD + VSVS12_01611 [btuC] + VSVS12_02619 [btuF] (relation type not given).
  Fe(III)hydroxamate is linked to the complex of VSVS12_04174 [fhuD] + VSVS12_04173 [fhuB] + VSVS12_04175 [fhuC] (relation type not given).
  D-Glucose/D-Mannose is linked to VSVS12_03440 [gtsA] (relation type not given).
  Zinc cation is linked to the complex of znuC + VSVS12_02269 [znuB] + VSVS12_02267 [znuA] (relation type not given).
  Biotin is linked to VSVS12_04372 [ecfT] (relation type not given).

Genes:
  VSVS12_01722: Putative ABC transporter anion-binding protein [K05772]
  VSVS12_01723: putative anion ABC transporter permease protein [K05773]
  tupC (VSVS12_01724): Tungstate-importing ATPase [K06857; EC 7.3.2.6]
  VSVS12_03865: Molybdate-binding periplasmic protein [K02020]
  VSVS12_03866: Molybdenum transport system permease protein [K02018]
  modC (VSVS12_03867): Molybdate-transporting ATPase [K02017; EC 7.3.2.5]
  VSVS12_00695: Iron uptake protein [K02012]
  VSVS12_00696: Fe(3+)-transport system permease protein FbpB [K02011]
  afuC (VSVS12_00697): Fe(3+)-transporting ATPase [K02010; EC 7.2.2.7]
  VSVS12_02858: Thiamine-binding periplasmic protein [K02064]
  VSVS12_02857: Thiamine transport system permease protein ThiP [K02063]
  VSVS12_02856: Spermidine/putrescine import ATP-binding protein PotA [K02062; EC 7.6.2.15]
  VSVS12_00781: Norspermidine sensor [K11069]
  VSVS12_01317: Spermidine/putrescine-binding periplasmic protein [K11069]
  VSVS12_01699: Spermidine/putrescine-binding periplasmic protein [K11069]
  VSVS12_01700: Spermidine/putrescine-binding periplasmic protein [K11069]
  VSVS12_01698: Spermidine/putrescine transport system permease protein PotC [K11070]
  VSVS12_01697: Spermidine/putrescine transport system permease protein [K11071]
  pstB (VSVS12_01696): Phosphate-transporting ATPase [K11072; EC 7.6.2.11]
  VSVS12_03351: hypothetical protein [K02002]
  VSVS12_03350: Bicarbonate transport system permease protein CmpB [K02001]
  proV (VSVS12_03349): Quaternary-amine-transporting ATPase [K02000; EC 7.6.2.9]
  VSVS12_03722: Maltose-binding periplasmic protein [K10108]
  VSVS12_03721: Maltose transport system permease protein MalF [K10109]
  VSVS12_03720: Maltose transport system permease protein [K10110]
  VSVS12_03723: Lipopolysaccharide export system ATP-binding protein LptB [K10111; EC 7.5.2.-]
  VSVS12_00549: putative phospholipid-binding protein MlaC [K07323]
  VSVS12_00548: putative phospholipid ABC transporter-binding protein MlaD [K02067]
  VSVS12_00547: putative phospholipid ABC transporter permease protein MlaE [K02066]
  VSVS12_00550: hypothetical protein [K07122]
  VSVS12_00546: Zinc import ATP-binding protein ZnuC [K02065]
  VSVS12_03440: putative sugar-binding periplasmic protein [K17315]
  rbsD (VSVS12_03506): D-ribose pyranase [K06726; EC 5.4.99.62]
  VSVS12_02477: Phosphate-binding protein PstS [K02040]
  VSVS12_04130: Phosphate-binding protein PstS [K02040]
  VSVS12_04213: Phosphate-binding protein PstS [K02040]
  VSVS12_02475: putative ABC transporter permease protein YqgH [K02037]
  VSVS12_04129: Phosphate transport system permease protein PstC [K02037]
  VSVS12_02474: Phosphate transport system permease protein [K02038]
  VSVS12_04128: Phosphate transport system permease protein PstA [K02038]
  VSVS12_02473: Phosphate-transporting ATPase [K02036; EC 7.3.2.1]
  VSVS12_04127: Phosphate-transporting ATPase [K02036; EC 7.3.2.1]
  VSVS12_01578: Putative ABC transporter arginine-binding protein [K09997]
  VSVS12_01576: Arginine ABC transporter permease protein [K09998]
  VSVS12_01577: Octopine transport system permease protein OccQ [K09999]
  artP (VSVS12_01579): General L-amino acid transport ATP-binding protein AapP [K10000; EC 7.4.2.1]
  VSVS12_01652: Putative amino-acid ABC transporter-binding protein YhdW [K09969]
  VSVS12_01651: Putative amino-acid ABC transporter permease protein [K09970]
  VSVS12_01650: Inner membrane amino-acid ABC transporter permease protein [K09971]
  aapP (VSVS12_01648): Glutamate/glutamine/aspartate/asparagine transport ATP-binding protein BztD [K09972; EC 7.4.2.1]
  VSVS12_00206: Putative amino-acid ABC transporter-binding protein PatH [K16961]
  VSVS12_00205: putative amino-acid ABC transporter permease protein PatM [K16962]
  VSVS12_00204: Hemin import ATP-binding protein HmuV [K16963]
  VSVS12_01381: Nopaline-binding periplasmic protein [K10022]
  VSVS12_01383: putative amino-acid ABC transporter permease protein PatM [K10023]
  VSVS12_01382: Histidine transport system permease protein [K10024]
  aotP (VSVS12_01380): L-cystine transport system ATP-binding protein YecC [K10025; EC 7.4.2.1]
  VSVS12_00901: putative D-methionine-binding lipoprotein MetQ [K02073]
  VSVS12_00902: putative D-methionine transport system permease protein MetI [K02072]
  VSVS12_00903: Lipoprotein-releasing system ATP-binding protein LolD [K02071]
  VSVS12_01312: Periplasmic murein peptide-binding protein [K15580]
  VSVS12_01313: Dipeptide transport system permease protein DppB [K15581]
  VSVS12_01314: Oligopeptide transport system permease protein [K15582]
  VSVS12_01315: Dipeptide transport ATP-binding protein DppD [K15583]
  VSVS12_01316: Oligopeptide transport ATP-binding protein OppF [K10823]
  VSVS12_02050: Periplasmic dipeptide transport protein [K19226]
  VSVS12_02051: Peptide transport system permease protein [K19227]
  VSVS12_02052: Peptide transport system permease protein SapC [K19228]
  VSVS12_02053: Dipeptide transport ATP-binding protein DppD [K19229]
  VSVS12_02054: Nickel import ATP-binding protein [K19230]
  VSVS12_03986: uncharacterized protein [K13893]
  VSVS12_03985: Inner membrane ABC transporter permease protein [K13894]
  VSVS12_03984: Inner membrane ABC transporter permease protein [K13895]
  VSVS12_03983: Dipeptide transport ATP-binding protein [K13896]
  VSVS12_04174: Iron(3+)-hydroxamate-binding protein [K23227]
  VSVS12_04173: Hemin transport system permease protein HmuU [K23228]
  VSVS12_04175: Iron-chelate-transporting ATPase [K10829; EC 7.2.2.16]
  VSVS12_02619: Vitamin B12-binding protein [K06858]
  VSVS12_01611: putative ABC transporter permease protein YclN [K06073]
  btuD (VSVS12_01612): Vitamin B12-transporting ATPase [K06074; EC 7.6.2.8]
  VSVS12_02267: High-affinity zinc uptake system protein ZnuA [K09815]
  VSVS12_02269: putative membrane protein in ycf23-apcF intergenic region [K09816]
  znuC (VSVS12_02268): Ribose import ATP-binding protein RbsA [K09817; EC 7.2.2.20]
  VSVS12_04372: hypothetical protein [K16785]
  VSVS12_01128: hypothetical protein [K09690]
  VSVS12_01361: Lipoprotein-releasing system transmembrane protein LolC [K09808]
  VSVS12_01363: Lipoprotein-releasing system transmembrane protein LolC [K09808]
  lolD (VSVS12_01362): Macrolide export ATP-binding/permease protein MacB [K09810; EC 7.6.2.-]
  VSVS12_02242: Heme exporter protein D [K02196]
  VSVS12_02243: Heme exporter protein [K02195]
  VSVS12_02244: Heme exporter protein [K02194]
  VSVS12_02245: Cytochrome c bioproteinis ATP-binding export protein CcmA [K02193; EC 7.6.2.5]
  VSVS12_00657: Lipopolysaccharide export system permease protein LptF [K07091]
  VSVS12_00658: Lipopolysaccharide export system permease protein LptG [K11720]
  lptB (VSVS12_00540): Lipopolysaccharide export system ATP-binding protein LptB [K06861; EC 7.5.2.5]
  VSVS12_00013: Cell division protein FtsX [K09811]
  VSVS12_00014: Energy-coupling factor transporter ATP-binding protein EcfA1 [K09812]
  msbA (VSVS12_01366): Lipid A export ATP-binding/permease protein MsbA [K11085; EC 7.5.2.6]
  VSVS12_03022: putative ABC transporter ATP-binding protein [K18893]
  VSVS12_03038: Alpha-hemolysin translocation ATP-binding protein HlyB [K12541]
  VSVS12_02095: Proteases secretion ATP-binding protein PrtD [K12536]
  VSVS12_03559: Proteases secretion ATP-binding protein PrtD [K12536]
  VSVS12_01928: ATP-binding/permease protein CydC [K16012]
  VSVS12_01927: ATP-binding/permease protein CydD [K16013]
  VSVS12_02125: Inner membrane ABC transporter ATP-binding protein [K02471]
